A KEGG organism pathway
Organism: Limibacterium fermenti (Prokaryotes > Bacteria > Bacteroidota > Limibacterium)
Derived from the reference map by orthology, which does not show that the pathway is active here.
Only part of this genome's gene assignments is listed here.

Reaction sequence 1:
(1) IMP => Xanthosine 5'-phosphate. IMP + NAD+ + H2O <=> Xanthosine 5'-phosphate + NADH + H+ (R01130, EC 1.1.1.205). Catalysed by IMP dehydrogenase: guaB (ABNK31_01455).
(2) Xanthosine 5'-phosphate => GMP. ATP + Xanthosine 5'-phosphate + Ammonia <=> AMP + Diphosphate + GMP (R01230, EC 6.3.5.2). Catalysed by GMP synthase (glutamine-hydrolysing): guaA (ABNK31_00435). Alternatively: ATP + Xanthosine 5'-phosphate + L-Glutamine + H2O <=> AMP + Diphosphate + GMP + L-Glutamate (R01231, EC 6.3.5.2). Catalysed by GMP synthase (glutamine-hydrolysing): guaA.
(3) GMP <=> GDP. ATP + GMP <=> ADP + GDP (R00332, EC 2.7.4.8). Catalysed by guanylate kinase: gmk (ABNK31_09200).
(4) GDP <=> GTP. ATP + GDP <=> ADP + GTP (R00330, EC 2.7.4.6). Catalysed by nucleoside-diphosphate kinase: ndk (ABNK31_15640).

Reaction sequence 2 (genes listed for only part of it):
(1) IMP => N6-(1,2-Dicarboxyethyl)-AMP. Reaction R01135.
(2) N6-(1,2-Dicarboxyethyl)-AMP => AMP. N6-(1,2-Dicarboxyethyl)-AMP <=> Fumarate + AMP (R01083, EC 4.3.2.2). Catalysed by adenylosuccinate lyase: purB (ABNK31_06200).
(3) AMP <=> ADP. Reaction R00127 or R00333.
(4) ADP <=> ATP. ATP + NDP <=> ADP + Nucleoside triphosphate (R00331, EC 2.7.4.6). Catalysed by nucleoside-diphosphate kinase: ndk.

Reaction sequence 3:
(1) ADP => dADP. dADP + Thioredoxin disulfide + H2O <=> Thioredoxin + ADP (R02017, EC 1.17.4.1). Catalysed by ribonucleoside-diphosphate reductase beta chain: nrdF (ABNK31_09070).
(2) dADP <=> dATP. ATP + dADP <=> ADP + dATP (R01137, EC 2.7.4.6). Catalysed by nucleoside-diphosphate kinase: ndk.
(3) New starting compound: GDP => dGDP. dGDP + Thioredoxin disulfide + H2O <=> GDP + Thioredoxin (R02019, EC 1.17.4.1). Catalysed by ribonucleoside-diphosphate reductase beta chain: nrdF.
(4) dGDP <=> dGTP. ATP + dGDP <=> ADP + dGTP (R01857, EC 2.7.4.6). Catalysed by nucleoside-diphosphate kinase: ndk.
(5) New starting compound: CDP => dCDP. dCDP + Thioredoxin disulfide + H2O <=> Thioredoxin + CDP (R02024, EC 1.17.4.1). Catalysed by ribonucleoside-diphosphate reductase beta chain: nrdF.
(6) dCDP => dCTP. ATP + dCDP <=> ADP + dCTP (R02326, EC 2.7.4.6). Catalysed by nucleoside-diphosphate kinase: ndk.
(7) New starting compound: UDP => dUDP. dUDP + Thioredoxin disulfide + H2O <=> Thioredoxin + UDP (R02018, EC 1.17.4.1). Catalysed by ribonucleoside-diphosphate reductase beta chain: nrdF.
(8) dUDP => dUTP. ATP + dUDP <=> ADP + dUTP (R02331, EC 2.7.4.6). Catalysed by nucleoside-diphosphate kinase: ndk.

Reaction sequence 4 (genes listed for only part of it):
(1) AMP => IMP. Reaction R00181.
(2) IMP => Inosine. IMP + H2O <=> Inosine + Orthophosphate (R01126, EC 3.1.3.5). Catalysed by 5'/3'-nucleotidase: surE (ABNK31_13770).
(3) From the substrate of step 1: AMP => Adenosine. AMP + H2O <=> Adenosine + Orthophosphate (R00183, EC 3.1.3.5). Catalysed by 5'/3'-nucleotidase: surE.
(4) Adenosine => Inosine. Adenosine + H2O <=> Inosine + Ammonia (R01560, EC 3.5.4.4). Catalysed by purine-nucleoside/S-methyl-5'-thioadenosine phosphorylase / adenosine deaminase: pgeF (ABNK31_00920).
(5) Inosine <=> Hypoxanthine. Inosine + Orthophosphate <=> Hypoxanthine + alpha-D-Ribose 1-phosphate (R01863, EC 2.4.2.1). Catalysed by purine-nucleoside/S-methyl-5'-thioadenosine phosphorylase / adenosine deaminase: pgeF.
(6) Hypoxanthine => Xanthine. Reaction R01768 or R01769.
(7) Xanthine => Urate. Reaction R02103 or R02107.

Reaction sequence 5 (genes listed for only part of it):
(1) GMP => Guanosine. GMP + H2O <=> Guanosine + Orthophosphate (R01227, EC 3.1.3.5). Catalysed by 5'/3'-nucleotidase: surE.
(2) Guanosine <=> Guanine. Guanosine + Orthophosphate <=> Guanine + alpha-D-Ribose 1-phosphate (R02147, EC 2.4.2.1). Catalysed by purine-nucleoside/S-methyl-5'-thioadenosine phosphorylase / adenosine deaminase: pgeF.
(3) Guanine => Xanthine. Reaction R01676.
(4) Xanthine => Urate. Reaction R02103 or R02107.

Further reactions:
* 5-Phosphoribosylamine => 5'-Phosphoribosylglycinamide. ATP + 5-Phosphoribosylamine + Glycine <=> ADP + Orthophosphate + 5'-Phosphoribosylglycinamide (R04144, EC 6.3.4.13). Catalysed by phosphoribosylamine---glycine ligase: purD (ABNK31_13790).
* 5'-Phosphoribosyl-N-formylglycinamide => 2-(Formamido)-N1-(5'-phosphoribosyl)acetamidine. ATP + 5'-Phosphoribosyl-N-formylglycinamide + L-Glutamine + H2O <=> ADP + Orthophosphate + 2-(Formamido)-N1-(5'-phosphoribosyl)acetamidine + L-Glutamate (R04463, EC 6.3.5.3). Catalysed by phosphoribosylformylglycinamidine synthase: purL (ABNK31_12055).
* 5-Carboxyamino-1-(5-phospho-D-ribosyl)imidazole <=> 1-(5-Phospho-D-ribosyl)-5-amino-4-imidazolecarboxylate (R07405, EC 5.4.99.18). Catalysed by 5-(carboxyamino)imidazole ribonucleotide mutase: purE (ABNK31_15045).
* 1-(5'-Phosphoribosyl)-5-amino-4-(N-succinocarboxamide)-imidazole <=> 1-(5'-Phosphoribosyl)-5-amino-4-imidazolecarboxamide. 1-(5'-Phosphoribosyl)-5-amino-4-(N-succinocarboxamide)-imidazole <=> Fumarate + 1-(5'-Phosphoribosyl)-5-amino-4-imidazolecarboxamide (R04559, EC 4.3.2.2). Catalysed by adenylosuccinate lyase: purB.
* 1-(5'-Phosphoribosyl)-5-amino-4-imidazolecarboxamide => 1-(5'-Phosphoribosyl)-5-formamido-4-imidazolecarboxamide. 10-Formyltetrahydrofolate + 1-(5'-Phosphoribosyl)-5-amino-4-imidazolecarboxamide <=> Tetrahydrofolate + 1-(5'-Phosphoribosyl)-5-formamido-4-imidazolecarboxamide (R04560, EC 2.1.2.3). Catalysed by phosphoribosylaminoimidazolecarboxamide formyltransferase / IMP cyclohydrolase: purH (ABNK31_07555).
* 1-(5'-Phosphoribosyl)-5-formamido-4-imidazolecarboxamide <=> IMP. IMP + H2O <=> 1-(5'-Phosphoribosyl)-5-formamido-4-imidazolecarboxamide (R01127, EC 3.5.4.10). Catalysed by phosphoribosylaminoimidazolecarboxamide formyltransferase / IMP cyclohydrolase: purH.
* Hypoxanthine => IMP. IMP + Diphosphate <=> Hypoxanthine + 5-Phospho-alpha-D-ribose 1-diphosphate (R01132, EC 2.4.2.8). Catalysed by hypoxanthine phosphoribosyltransferase: hpt (ABNK31_10560).
* dAMP <=> Deoxyadenosine. dAMP + H2O <=> Deoxyadenosine + Orthophosphate (R02088, EC 3.1.3.5). Catalysed by 5'/3'-nucleotidase: surE.
* Adenosine <=> Adenine. Adenosine + Orthophosphate <=> Adenine + alpha-D-Ribose 1-phosphate (R01561, EC 2.4.2.1). Catalysed by purine-nucleoside/S-methyl-5'-thioadenosine phosphorylase / adenosine deaminase: pgeF.
* Xanthine => Xanthosine 5'-phosphate. Xanthosine 5'-phosphate + Diphosphate <=> Xanthine + 5-Phospho-alpha-D-ribose 1-diphosphate (R02142, EC 2.4.2.8). Catalysed by hypoxanthine phosphoribosyltransferase: hpt.
* Xanthosine 5'-phosphate => Xanthosine. Xanthosine 5'-phosphate + H2O <=> Xanthosine + Orthophosphate (R02719, EC 3.1.3.5). Catalysed by 5'/3'-nucleotidase: surE.
* Guanine => GMP. GMP + Diphosphate <=> Guanine + 5-Phospho-alpha-D-ribose 1-diphosphate (R01229, EC 2.4.2.8). Catalysed by hypoxanthine phosphoribosyltransferase: hpt.
* dGMP <=> Deoxyguanosine. dGMP + H2O <=> Deoxyguanosine + Orthophosphate (R01968, EC 3.1.3.5). Catalysed by 5'/3'-nucleotidase: surE.
* dGMP <=> dGDP. ATP + dGMP <=> ADP + dGDP (R02090, EC 2.7.4.8). Catalysed by guanylate kinase: gmk.
* N6-Succino-2-amino-2'-deoxyadenylate => dZMP. N6-Succino-2-amino-2'-deoxyadenylate <=> dZMP + Fumarate (R12851, EC 4.3.2.2). Catalysed by adenylosuccinate lyase: purB.
* dZMP => dZDP. dZMP + ATP <=> dZDP + ADP (R12852, EC 2.7.4.8). Catalysed by guanylate kinase: gmk.
* dZDP => dZTP. dZDP + ATP <=> dZTP + ADP (R12853, EC 2.7.4.6). Catalysed by nucleoside-diphosphate kinase: ndk.
* dGTP => Deoxyguanosine. dGTP + H2O <=> Deoxyguanosine + Triphosphate (R01856, EC 3.1.5.1). Catalysed by dGTPase: dgt (ABNK31_00550).
* GTP => Guanosine 3'-diphosphate 5'-triphosphate. ATP + GTP <=> AMP + Guanosine 3'-diphosphate 5'-triphosphate (R00429, EC 2.7.6.5). Catalysed by GTP diphosphokinase / guanosine-3',5'-bis(diphosphate) 3'-diphosphatase: ABNK31_05205, ABNK31_07440.
* Guanosine 3',5'-bis(diphosphate) <=> GDP. Guanosine 3',5'-bis(diphosphate) + H2O <=> GDP + Diphosphate (R00336, EC 3.1.7.2). Catalysed by GTP diphosphokinase / guanosine-3',5'-bis(diphosphate) 3'-diphosphatase: ABNK31_05205, ABNK31_07440.
* IDP <=> ITP. ATP + IDP <=> ADP + ITP (R00722, EC 2.7.4.6). Catalysed by nucleoside-diphosphate kinase: ndk.
* ADP-ribose => D-Ribose 5-phosphate. ADP-ribose + H2O <=> AMP + D-Ribose 5-phosphate (R01054, EC 3.6.1.13, 3.6.1.-). Catalysed by ADP-ribose diphosphatase: ABNK31_10740.
* dIDP <=> dITP. ATP + dIDP <=> ADP + dITP (R03530, EC 2.7.4.6). Catalysed by nucleoside-diphosphate kinase: ndk.
* 3'-AMP => Adenosine. 3'-AMP + H2O <=> Adenosine + Orthophosphate (R01562, EC 3.1.3.6). Catalysed by 5'/3'-nucleotidase: surE.
* Guanosine 3'-phosphate => Guanosine. Guanosine 3'-phosphate + H2O <=> Guanosine + Orthophosphate (R02148, EC 3.1.3.6). Catalysed by 5'/3'-nucleotidase: surE.

Name of this pathway: Purine metabolism - Limibacterium fermenti
KEGG pathway lfg00230
Class: Metabolism > Nucleotide metabolism

Modules complete in this genome:
* Adenine ribonucleotide biosynthesis, IMP => ADP,ATP (M00049)
* Guanine ribonucleotide biosynthesis, IMP => GDP,GTP (M00050)
